One subsystem of Path2Models BMID000000141000, a genome-scale metabolic model of Ostreococcus lucimarinus (strain CCE9901): 3 reactions and 2 genes.
The model assigns no subsystems; reactions are grouped by the KEGG pathway of their KEGG reaction, so a group may be only a fragment of its pathway. Arrows are two-way because the pipeline did not curate directions.

- 2 Farnesyl diphosphate ⇌ diphosphate(3-) + presqualene diphosphate in the intracellular. farnesyl-diphosphate:farnesyl-diphosphate farnesyltransferase (EC 2.5.1.-, 2.5.1.103, 2.5.1.21, 2.5.1.96), encoded by OSTLU_31144. KEGG R00702.
- H(+) + presqualene diphosphate + NADPH ⇌ diphosphate(3-) + squalene + NADP(+) in the intracellular. presqualene-diphosphate diphosphate-lyase (reducing, squalene-forming) (EC 1.3.1.-, 1.3.1.96, 2.5.1.21), encoded by OSTLU_31144. KEGG R02872.
- H(+) + squalene + dioxygen + NADPH ⇌ (S)-2,3-epoxysqualene + H2O + NADP(+) in the intracellular. squalene,NADPH:oxygen oxidoreductase (2,3-epoxidizing) (EC 1.14.13.132, 1.14.99.7), encoded by OSTLU_88065. KEGG R02874.

Genes: OSTLU_31144, OSTLU_88065

Subsystem: Sesquiterpenoid and triterpenoid biosynthesis